EMBL GEMs Virgibacillus subterraneus CGMCC 1 7734: Purine metabolism
Organism: Virgibacillus subterraneus CGMCC 1 7734
4 reactions and 4 genes.
The model file names no subsystems; reactions are grouped by the subsystem or pathway that their identifiers have in BiGG, VMH, KEGG or MetaCyc, so a group may be only a fragment of its pathway.

reaction | equation | compartment | EC | gene rule | PMID
DADNK: Deoxyadenosine kinase | ATP + Deoxyadenosine -> ADP + DAMP + H+ | cytosol | 2.7.1.76 | WP_092490986.1 | -
DGNSK: Deoxyguanosine kinase | ATP + Deoxyguanosine -> ADP + DGMP + H+ | cytosol | 2.7.1.113, 2.7.1.145, 2.7.1.74 | WP_092490985.1 | -
GNNUC: Gnnuc | Guanosine + H2O -> Guanine + D-Ribose | cytosol | 3.2.2.8 | WP_092503169.1 | -
NDPK9: Nucleoside diphosphate kinase  ATPIDP | ATP + IDP -> ADP + ITP | cytosol | 2.7.4.6 | WP_092504062.1 | -